5-methoxycarbonylmethyl-2-thiouridine-tRNA biosynthesis in Gossypium armourianum

Class: tRNA modification. Proteins placed by automatic annotation (unreviewed entries).

Member: tRNA carboxymethyluridine synthase (EC 2.3.1.311). Genes: Goarm_015760 (A0A7J9JBN8)
  uridine(34) in tRNA + acetyl-CoA + S-adenosyl-L-methionine + H2O = 5-(carboxymethyl)uridine(34) in tRNA + 5'-deoxyadenosine + L-methionine + CoA + 2 H(+) [RHEA:61020]
Other members. Genes: Goarm_016134 (A0A7J9JC40), Goarm_006383 (A0A7J9JHV6), Goarm_005487 (A0A7J9K026), Goarm_004095 (A0A7J9K5E1)
